Organism: Punica granatum
Source: MapMan bin assignment (PLAZA 5.0)

Carboxyltransferase subunit alpha (1):
PGR004G1301

Carboxyltransferase subunit beta (1):
PGR111G0026

BC-BCCP-BADC subcomplex (7):
PGR031G3768, PGR044G0146, PGR044G0547, PGR083G1835, PGR083G2819, PGR102G0781, PGR119G1957

MapMan bin: Lipid metabolism > fatty acid biosynthesis > acetyl-CoA carboxylation > polymeric acetyl-CoA carboxylase complex
Identifier: 5.1.3.2
Parent bin: Lipid metabolism > fatty acid biosynthesis > acetyl-CoA carboxylation
Child terms with annotated genes: Lipid metabolism > fatty acid biosynthesis > acetyl-CoA carboxylation > polymeric acetyl-CoA carboxylase complex > carboxyltransferase subunit alpha (1); Lipid metabolism > fatty acid biosynthesis > acetyl-CoA carboxylation > polymeric acetyl-CoA carboxylase complex > carboxyltransferase subunit beta (1); Lipid metabolism > fatty acid biosynthesis > acetyl-CoA carboxylation > polymeric acetyl-CoA carboxylase complex > BC-BCCP-BADC subcomplex (7)
